Organism: Candidatus Vesicomyidisocius calyptogenae. Proteins placed by automatic annotation (unreviewed entries).

Member: epoxyqueuosine reductase (EC 1.17.99.6). Genes: queH (COSY_0417, A5CWZ5)
  epoxyqueuosine(34) in tRNA + AH2 = queuosine(34) in tRNA + A + H2O [RHEA:32159]

Pathway: tRNA-queuosine biosynthesis (trna modification) in Candidatus Vesicomyidisocius calyptogenae.
